# Selenocompound metabolism - Bombiscardovia apis
KEGG pathway bapk00450
Organism: Bombiscardovia apis (Prokaryotes > Bacteria > Actinomycetota > Bombiscardovia)
Derived from the reference map by orthology, which does not show that the pathway is active here.
Only part of this genome's gene assignments is listed here.
Class: Metabolism > Metabolism of other amino acids

[Reactions]
- L-Selenocysteine => L-Alanine + Hydrogen selenide. L-Selenocysteine + Reduced acceptor <=> Hydrogen selenide + L-Alanine + Acceptor (R03599, EC 4.4.1.16). Catalysed by cysteine desulfurase / selenocysteine lyase: iscS (KIMH_07050).
- L-Selenocystathionine => Selenohomocysteine. L-Selenocystathionine + H2O <=> Selenohomocysteine + Ammonia + Pyruvate (R04941, EC 4.4.1.13). Catalysed by cysteine-S-conjugate beta-lyase: KIMH_04450.
- Selenohomocysteine => L-Selenomethionine. Selenohomocysteine + 5-Methyltetrahydropteroyltri-L-glutamate <=> L-Selenomethionine + Tetrahydropteroyltri-L-glutamate (R09365, EC 2.1.1.14). Catalysed by 5-methyltetrahydropteroyltriglutamate--homocysteine methyltransferase: metE (KIMH_08330).
- L-Selenomethionine => Selenomethionyl-tRNA(Met). ATP + L-Selenomethionine + tRNA(Met) <=> AMP + Diphosphate + Selenomethionyl-tRNA(Met) (R04773, EC 6.1.1.10). Catalysed by methionyl-tRNA synthetase: metG (KIMH_14080).
- Selenite => Hydrogen selenide. Hydrogen selenide + 3 NADP+ + 3 H2O <=> Selenite + 3 NADPH + 5 H+ (R03596, EC 1.8.1.9). Catalysed by thioredoxin reductase (NADPH): trxB (KIMH_15420).
- Methylselenic acid => Methaneselenol. 2 NADPH + 2 H+ + Methylselenic acid <=> 2 NADP+ + 2 H2O + Methaneselenol (R09372, EC 1.8.1.9). Catalysed by thioredoxin reductase (NADPH): trxB.
